Tricarboxylic acid cycle in Haloactinospora alba

Class: Carbohydrate metabolism. Proteins placed by automatic annotation (unreviewed entries).

Sub-pathway: (S)-malate from fumarate
Step 1 of 1: fumarate hydratase (EC 4.2.1.2). Genes: fumC (FHX37_2863, A0A543NM19)
  (S)-malate = fumarate + H2O [RHEA:12460]

Sub-pathway: isocitrate from oxaloacetate
Step 2 of 2: aconitate hydratase (EC 4.2.1.3). Genes: FHX37_1852 (A0A543NJD2)
  citrate = D-threo-isocitrate [RHEA:10336]

Sub-pathway: succinyl-CoA from 2-oxoglutarate (dehydrogenase route)
Step 1 of 1: dihydrolipoyllysine-residue succinyltransferase (EC 2.3.1.61); oxoglutarate dehydrogenase (succinyl-transferring) (EC 1.2.4.2). Genes: FHX37_0420 (A0A543NFC9)
  N(6)-[(R)-dihydrolipoyl]-L-lysyl-[protein] + succinyl-CoA = N(6)-[(R)-S(8)-succinyldihydrolipoyl]-L-lysyl-[protein] + CoA [RHEA:15213]
  N(6)-[(R)-lipoyl]-L-lysyl-[protein] + 2-oxoglutarate + H(+) = N(6)-[(R)-S(8)-succinyldihydrolipoyl]-L-lysyl-[protein] + CO2 [RHEA:12188]

Sub-pathway: succinate from succinyl-CoA (ligase route)
Step 1 of 1: succinate--CoA ligase (ADP-forming) (EC 6.2.1.5); succinate--CoA ligase (GDP-forming) (EC 6.2.1.4). Genes: sucC (FHX37_2949, A0A543NMA2), sucD (FHX37_2948, A0A543NMB0)
  succinate + ATP + CoA = succinyl-CoA + ADP + phosphate [RHEA:17661]
  GTP + succinate + CoA = succinyl-CoA + GDP + phosphate [RHEA:22120]

Not placed at a step:
Other members. Genes: FHX37_4401 (A0A543N769)
